RMTs methylate histone arginines

Organism: Xenopus tropicalis
Source: Reactome R-XTR-3214858

Inferred computationally, by protein orthology, from the curated human pathway; names of forms and residue numbers follow that pathway's proteins.

PMID: 17898715, 843361, 21502321, 16103216, 15186775, 17218272, 19150423, 23235912, 15485929, 18079182, 17898714

Parent pathway: Chromatin modifying enzymes

Steps, following the curated links (steps without a link are placed after those that make their inputs):

1. SWI/SNF chromatin remodelling complex enhances MEP50:PRMT5 methyltransferase activity
PRMT5:pT5-WDR77 + SWI/SNF chromatin remodelling complex => SWI/SNF chromatin remodelling complex:PRMT5:pT5-WDR77
Location: nucleoplasm
Where:
  PRMT5:pT5-WDR77 = complex of phospho-wdr77, PRMT5
  phospho-wdr77: with O-phospho-L-threonine at 5
  SWI/SNF chromatin remodelling complex = complex of SWI/SNF additional components, SMARCA2,SMARCA4:SMARCB1:SMARCC1:SMARCC2
  SWI/SNF additional components = any of ARID1B, smarcd1, smarcd2, smarce1, ACTL6A, ACTL6B
  SMARCA2,SMARCA4:SMARCB1:SMARCC1:SMARCC2 = complex of Ghost homologue of SMARCC1, SMARCC2, smarcb1, SMARCA2,SMARCA4
  SMARCA2,SMARCA4 = any of SMARCA2, smarca4
  SWI/SNF chromatin remodelling complex:PRMT5:pT5-WDR77 = complex of PRMT5:pT5-WDR77, SWI/SNF chromatin remodelling complex
PMID: 11313485, 10078207, 11880634, 9892189, 8895581, 18339542, 9671307, 11263494, 9845365, 15485929, 19234488, 16568092, 11095756

2. COPRS:CCND1:CDK4:PRMT5:pT5-WDR77 methylates arginine-4 of histone H4
SAM + MeR4-HIST1H4, HIST1H4 => SAH + Me2sR4-HIST1H4, MeR4-HIST1H4
Location: nucleoplasm
Catalysed by: CCND1:CDK4:PRMT5:pT5-WDR77:COPRS, histone methyltransferase activity (active unit: PRMT5) (EC 2.1.1.354)
Positive regulators: SWI/SNF chromatin remodelling complex:PRMT5:pT5-WDR77
Where:
  SAM = S-adenosyl-L-methionine zwitterion
  MeR4-HIST1H4, HIST1H4 = any of h4c3
  SAH = S-adenosyl-L-homocysteine zwitterion
  Me2sR4-HIST1H4, MeR4-HIST1H4 = any of h4c3 {symmetric dimethyl-L-arginine at 4}
  CCND1:CDK4:PRMT5:pT5-WDR77:COPRS = complex of Ghost homologue of COPRS, CCND1:CDK4:PRMT5:pT5-WDR77
  CCND1:CDK4:PRMT5:pT5-WDR77 = complex of PRMT5:pT5-WDR77, CCND1, CDK4
PMID: 15485929, 19234465, 18404153
Followed by: step 3

3. DNMT3A binds Me2sR4-HIST1H4
h4c3 {symmetric dimethyl-L-arginine at 4} + DNMT3A => Me2R4-HIST1H4:DNMT3A
Location: nucleoplasm
Where:
  Me2R4-HIST1H4:DNMT3A = complex of h4c3 {symmetric dimethyl-L-arginine at 4}, DNMT3A
PMID: 19234465

4. PRMT1,PRMT6 methylate arginine-4 of histone H4
h4c3 + SAM => SAH + h4c3 {omega-N-methyl-L-arginine at 4}
Location: nucleoplasm
Catalysed by: PRMT1, protein-arginine N-methyltransferase activity (EC 2.1.1)
PMID: 15866169, 11387442, 16861234, 11448779, 10848611, 18079182

5. PRMT1,PRMT6 methylate MeR4-HIST1H4
h4c3 {omega-N-methyl-L-arginine at 4} + SAM => SAH + h4c3 {asymmetric dimethyl-L-arginine at 4}
Location: nucleoplasm
Catalysed by: PRMT1, protein-arginine N-methyltransferase activity (EC 2.1.1)
PMID: 15866169, 11387442, 16861234, 11448779, 10848611, 18079182

6. CDK4 in CCND1:CDK4:PRMT5:WDR77 phosphorylates WDR77
CCND1:CDK4:PRMT5:WDR77 => CCND1:CDK4:PRMT5:pT5-WDR77
Location: nucleoplasm
Catalysed by: CCND1:CDK4:PRMT5:WDR77, cyclin-dependent protein serine/threonine kinase regulator activity (active unit: CDK4) (EC 2.7.1)
Where:
  CCND1:CDK4:PRMT5:WDR77 = complex of CCND1, PRMT5:WDR77, CDK4
  PRMT5:WDR77 = complex of PRMT5, WDR77
PMID: 20951943, 11124803, 16163738, 12432268

7. PRMT5:pT5-WDR77 methylates arginine-4 of histone H2A
Histone H2A + 2 SAM => 2 SAH + Me2sR4-histone H2A
Location: nucleoplasm
Catalysed by: CCND1:CDK4:PRMT5:pT5-WDR77:COPRS, histone methyltransferase activity (active unit: PRMT5) (EC 2.1.1.354)
Where:
  Histone H2A = any of h2ac17, Homologues of HIST1H2AB, Homologues of HIST1H2AJ, LOC100486672(2-129)
  Homologues of HIST1H2AB = any of LOC100487067(2-130), LOC100485548, LOC100487632(2-130), LOC116407737(2-130), h2ac13, LOC116411633, h2ax.2
  Homologues of HIST1H2AJ = any of LOC100487067(2-128), LOC100487632(2-128), LOC116407737(2-128)
  Me2sR4-histone H2A = any of h2ac17 {symmetric dimethyl-L-arginine at 4}, Homologues of Me2sR4-HIST1H2AB, Homologues of Me2sR4-HIST1H2AJ
  Homologues of Me2sR4-HIST1H2AB = any of LOC100487067(2-130) {symmetric dimethyl-L-arginine at 4}, LOC100485548 {symmetric dimethyl-L-arginine at 4}, LOC100487632(2-130) {symmetric dimethyl-L-arginine at 4}, LOC116407737(2-130) {symmetric dimethyl-L-arginine at 4}, h2ac13 {symmetric dimethyl-L-arginine at 4}, LOC116411633 {symmetric dimethyl-L-arginine at 4}, h2ax.2 {symmetric dimethyl-L-arginine at 4}
  Homologues of Me2sR4-HIST1H2AJ = any of LOC100487067(2-128) {symmetric dimethyl-L-arginine at 4}, LOC100487632(2-128) {symmetric dimethyl-L-arginine at 4}, LOC116407737(2-128) {symmetric dimethyl-L-arginine at 4}
PMID: 15485929, 18404153

8. PRMT3 transfers 3xCH3 from 3xAdoMet to RPS2
RPS2(1-293) + 2 SAM => Me2aR-RPS2 + 2 SAH
Location: cytosol
Catalysed by: PRMT3, protein-arginine N-methyltransferase activity (EC 2.1.1)
Where:
  Me2aR-RPS2: with asymmetric dimethyl-L-arginine
PMID: 17439947, 15473865, 10899106, 9642256

9. PRMT1 methylates arginine-12 of histone H2A
MeR12-histone H2A, Histone H2A + SAM => SAH + Me2aR12-histone H2A, MeR12-histone H2A
Location: nucleoplasm
Catalysed by: PRMT1, protein-arginine N-methyltransferase activity (EC 2.1.1)
Where:
  MeR12-histone H2A, Histone H2A = any of Histone H2A, MeR12-histone H2A
  MeR12-histone H2A = any of MeR12-histone HIST H2A, LOC100486672(2-130) {omega-N-methyl-L-arginine at 12}, Homologues of MeR12-HIST1H2AB
  MeR12-histone HIST H2A = any of Homologues of MeR12-HIST1H2AB, Homologues of MeR12-HIST1H2AG, Homologues of MeR12-HIST1H2AH
  Homologues of MeR12-HIST1H2AB = any of LOC100487067(2-130) {omega-N-methyl-L-arginine at 12}, LOC100485548 {omega-N-methyl-L-arginine at 12}, LOC100487632(2-130) {omega-N-methyl-L-arginine at 12}, LOC116407737(2-130) {omega-N-methyl-L-arginine at 12}, h2ac13 {omega-N-methyl-L-arginine at 12}, LOC116411633 {omega-N-methyl-L-arginine at 12}, h2ax.2 {omega-N-methyl-L-arginine at 12}
  Homologues of MeR12-HIST1H2AG = any of LOC100487067(2-130) {omega-N-methyl-L-arginine at 12}, LOC100487632(2-130) {omega-N-methyl-L-arginine at 12}, LOC116407737(2-130) {omega-N-methyl-L-arginine at 12}
  Homologues of MeR12-HIST1H2AH = any of LOC100487067(2-128) {omega-N-methyl-L-arginine at 12}, LOC100487632(2-128) {omega-N-methyl-L-arginine at 12}, LOC116407737(2-128) {omega-N-methyl-L-arginine at 12}
  Me2aR12-histone H2A, MeR12-histone H2A = any of MeR12-histone H2A, Me2aR12-histone H2A
  Me2aR12-histone H2A = any of Me2aR12-histone HIST1H2A, LOC100486672(2-130) {asymmetric dimethyl-L-arginine at 12}, Homologues of Me2aR12-HIST1H2AB
  Me2aR12-histone HIST1H2A = any of Homologues of Me2aR12-HIST1H2AB, Homologues of Me2aR12-HIST1H2AG, Homologues of Me2aR12-HIST1H2AH
  Homologues of Me2aR12-HIST1H2AB = any of LOC100487067(2-130) {asymmetric dimethyl-L-arginine at 12}, LOC100485548 {asymmetric dimethyl-L-arginine at 12}, LOC100487632(2-130) {asymmetric dimethyl-L-arginine at 12}, LOC116407737(2-130) {asymmetric dimethyl-L-arginine at 12}, h2ac13 {asymmetric dimethyl-L-arginine at 12}, LOC116411633 {asymmetric dimethyl-L-arginine at 12}, h2ax.2 {asymmetric dimethyl-L-arginine at 12}
  Homologues of Me2aR12-HIST1H2AG = any of LOC100487067(2-130) {asymmetric dimethyl-L-arginine at 12}, LOC100487632(2-130) {asymmetric dimethyl-L-arginine at 12}, LOC116407737(2-130) {asymmetric dimethyl-L-arginine at 12}
  Homologues of Me2aR12-HIST1H2AH = any of LOC100487067(2-128) {asymmetric dimethyl-L-arginine at 12}, LOC100487632(2-128) {asymmetric dimethyl-L-arginine at 12}, LOC116407737(2-128) {asymmetric dimethyl-L-arginine at 12}
PMID: 21774791

10. PRMT5 binds WDR77
PRMT5 + WDR77 => PRMT5:WDR77
Location: nucleoplasm
Inhibited by: p-Y297,304,307-PRMT5 (prmt5)
Where:
  p-Y297,304,307-PRMT5 (prmt5): with O4'-phospho-L-tyrosine at 297, O4'-phospho-L-tyrosine at 304, O4'-phospho-L-tyrosine at 307
PMID: 23071334, 23451136, 11756452

Participating genes (28): LOC100485548, LOC100486672, LOC100487067, LOC100487632, LOC116407737, LOC116411633, actl6a, actl6b, arid1b, ccnd1, cdk4, dnmt3a, h2ac13, h2ac17, h2ax.2, h4c3, prmt1, prmt3, prmt5, rps2, smarca2, smarca4, smarcb1, smarcc2, smarcd1, smarcd2, smarce1, wdr77